Exopolysaccharide biosynthesis - Billgrantia diversa
KEGG pathway hamc00543
Organism: Billgrantia diversa (Prokaryotes > Bacteria > other Gammaproteobacteria > Billgrantia)
The steps and any description are KEGG's general ones. This genome's genes are matched to them by orthology.
Class: Metabolism > Glycan biosynthesis and metabolism

[Genes]
- HNO52_14610: glycosyltransferase [K19290; EC 2.4.1.33]
- HNO52_14615: PilZ domain-containing protein [K19291; EC 2.4.1.33]
- cysE (HNO52_17505): (GenBank) serine O-acetyltransferase [K00640; EC 2.3.1.30]
